One subsystem of AGORA2 Brevundimonas diminuta 470 4, a genome-scale metabolic model of Brevundimonas diminuta 470 4, version 2.01: 8 reactions and 10 genes.

- 3,4-Dihydroxymandelaldehyde + H+ + NADH ⇌ 3,4-Dihydroxyphenylethyleneglycol + NAD+ in the cytosol. 3, 4-Dihydroxyphenylethyleneglycol:NAD+ Oxidoreductase (EC 1.1.1.1), encoded by g.29103.CDS.726.
- 5-Carboxymethyl-2-hydroxymuconate semialdehyde + H2O + NAD+ → 5-Carboxymethyl-2-hydroxymuconate + 2 H+ + NADH in the cytosol. 4 carboxy 2 hydroxymuconate 6 semialdehyde dehydrogenase (EC 1.1.1.312), encoded by g.29103.CDS.204.
- L-Arogenate + NAD+ ⇌ CO2 + NADH + L-tyrosine in the cytosol. Arogenate dehydrogenase (NAD+) (EC 1.3.1.43), encoded by 1035191.3.1727_24.peg.
- 2-Oxoglutarate + L-tyrosine ⇌ 3-(4-hydroxyphenyl)pyruvate + L-glutamate in the cytosol. Tyrosine Transaminase (EC 2.6.1.1, 2.6.1.5, 2.6.1.57, 2.6.1.9), encoded by 1035191.3.2136_21.peg or 1035191.3.2351_17_20.peg or 1035191.3.2351_17_20.peg or 1035191.3.814_21.peg or 1035191.3.820_21.peg.
- 3-(4-hydroxyphenyl)pyruvate + O2 → CO2 + homogentisate in the cytosol. 4-Hydroxyphenylpyruvate:Oxygen Oxidoreductase (EC 1.13.11.27), encoded by g.29103.CDS.1547 or g.29103.CDS.1547.
- homogentisate + O2 → 4-maleylacetoacetate + H+ in the cytosol. Homogentisate:Oxygen 1, 2-Oxidoreductase (Decyclizing) (EC 1.13.11.5), encoded by g.29103.CDS.1733.
- NAD+ + Prephenate → 3-(4-hydroxyphenyl)pyruvate + CO2 + NADH in the cytosol. prephenate dehydrogenase (EC 1.3.1.12), encoded by 1035191.3.1727_24.peg.
- NADP+ + Prephenate → 3-(4-hydroxyphenyl)pyruvate + CO2 + NADPH in the cytosol. PrephenateNADP+ oxidoreductase(decarboxylating) (EC 1.3.1.13), encoded by g.29103.CDS.1914.

Genes: g.29103.CDS.726, g.29103.CDS.1547, g.29103.CDS.204, g.29103.CDS.1733, 1035191.3.1727_24.peg, g.29103.CDS.1914, 1035191.3.2136_21.peg, 1035191.3.2351_17_20.peg, 1035191.3.814_21.peg, 1035191.3.820_21.peg

Subsystem: Tyrosine metabolism